# Fatty acid biosynthesis - Flavobacterium nackdongense
KEGG pathway fnk00061
Organism: Flavobacterium nackdongense (Prokaryotes > Bacteria > Bacteroidota > Flavobacterium)
The steps and any description are KEGG's general ones. This genome's genes are matched to them by orthology.
Class: Metabolism > Lipid metabolism

Fatty acid biosynthesis, elongation (module M00083, complete in this genome)
Step 1: Acetyl-[acyl-carrier protein] + Malonyl-[acyl-carrier protein] => Acetoacetyl-[acp]. Acetyl-[acyl-carrier protein] + Malonyl-[acyl-carrier protein] <=> Acetoacetyl-[acp] + CO2 + Acyl-carrier protein (R04355, EC 2.3.1.179). Catalysed by 3-oxoacyl-[acyl-carrier-protein] synthase II: fabF (E1750_11850).
Step 2: Acetoacetyl-[acp] <=> (3R)-3-Hydroxybutanoyl-[acyl-carrier protein]. (3R)-3-Hydroxybutanoyl-[acyl-carrier protein] + NADP+ <=> Acetoacetyl-[acp] + NADPH + H+ (R04533, EC 1.1.1.100). Catalysed by 3-oxoacyl-[acyl-carrier protein] reductase: fabG (E1750_01625).
Step 3: (3R)-3-Hydroxybutanoyl-[acyl-carrier protein] <=> But-2-enoyl-[acyl-carrier protein]. (3R)-3-Hydroxybutanoyl-[acyl-carrier protein] <=> But-2-enoyl-[acyl-carrier protein] + H2O (R04428, EC 4.2.1.59). Catalysed by 3-hydroxyacyl-[acyl-carrier-protein] dehydratase: E1750_02045; UDP-3-O-[3-hydroxymyristoyl] N-acetylglucosamine deacetylase / 3-hydroxyacyl-[acyl-carrier-protein] dehydratase: E1750_01585.
Step 4: But-2-enoyl-[acyl-carrier protein] <=> Butyryl-[acp]. Butyryl-[acp] + NAD+ <=> But-2-enoyl-[acyl-carrier protein] + NADH + H+ (R04429, EC 1.3.1.9). Catalysed by enoyl-[acyl-carrier protein] reductase / trans-2-enoyl-CoA reductase (NAD+): E1750_03745; enoyl-[acyl-carrier protein] reductase II: E1750_05810.
Step 5: Butyryl-[acp] + Malonyl-[acyl-carrier protein] => 3-Oxohexanoyl-[acp]. Butyryl-[acp] + Malonyl-[acyl-carrier protein] <=> 3-Oxohexanoyl-[acp] + CO2 + Acyl-carrier protein (R04952, EC 2.3.1.179). Catalysed by 3-oxoacyl-[acyl-carrier-protein] synthase II: fabF.
Step 6: 3-Oxohexanoyl-[acp] <=> (3R)-3-Hydroxyhexanoyl-[acyl-carrier protein]. (3R)-3-Hydroxyhexanoyl-[acyl-carrier protein] + NADP+ <=> 3-Oxohexanoyl-[acp] + NADPH + H+ (R04953, EC 1.1.1.100). Catalysed by 3-oxoacyl-[acyl-carrier protein] reductase: fabG.
Step 7: (3R)-3-Hydroxyhexanoyl-[acyl-carrier protein] <=> trans-Hex-2-enoyl-[acp]. (3R)-3-Hydroxyhexanoyl-[acyl-carrier protein] <=> trans-Hex-2-enoyl-[acp] + H2O (R04954, EC 4.2.1.59). Catalysed by 3-hydroxyacyl-[acyl-carrier-protein] dehydratase: E1750_02045; UDP-3-O-[3-hydroxymyristoyl] N-acetylglucosamine deacetylase / 3-hydroxyacyl-[acyl-carrier-protein] dehydratase: E1750_01585.
Step 8: trans-Hex-2-enoyl-[acp] <=> Hexanoyl-[acp]. Hexanoyl-[acp] + NAD+ <=> trans-Hex-2-enoyl-[acp] + NADH + H+ (R04955, EC 1.3.1.9). Catalysed by enoyl-[acyl-carrier protein] reductase / trans-2-enoyl-CoA reductase (NAD+): E1750_03745; enoyl-[acyl-carrier protein] reductase II: E1750_05810.
Step 9: Hexanoyl-[acp] + Malonyl-[acyl-carrier protein] => 3-Oxooctanoyl-[acp]. Hexanoyl-[acp] + Malonyl-[acyl-carrier protein] <=> 3-Oxooctanoyl-[acp] + CO2 + Acyl-carrier protein (R04957, EC 2.3.1.179). Catalysed by 3-oxoacyl-[acyl-carrier-protein] synthase II: fabF.
Step 10: 3-Oxooctanoyl-[acp] <=> (3R)-3-Hydroxyoctanoyl-[acyl-carrier protein]. (3R)-3-Hydroxyoctanoyl-[acyl-carrier protein] + NADP+ <=> 3-Oxooctanoyl-[acp] + NADPH + H+ (R04536, EC 1.1.1.100). Catalysed by 3-oxoacyl-[acyl-carrier protein] reductase: fabG.
Step 11: (3R)-3-Hydroxyoctanoyl-[acyl-carrier protein] <=> trans-Oct-2-enoyl-[acp]. (3R)-3-Hydroxyoctanoyl-[acyl-carrier protein] <=> trans-Oct-2-enoyl-[acp] + H2O (R04537, EC 4.2.1.59). Catalysed by 3-hydroxyacyl-[acyl-carrier-protein] dehydratase: E1750_02045; UDP-3-O-[3-hydroxymyristoyl] N-acetylglucosamine deacetylase / 3-hydroxyacyl-[acyl-carrier-protein] dehydratase: E1750_01585.
Step 12: trans-Oct-2-enoyl-[acp] <=> Octanoyl-[acp]. Octanoyl-[acp] + NAD+ <=> trans-Oct-2-enoyl-[acp] + NADH + H+ (R04958, EC 1.3.1.9). Catalysed by enoyl-[acyl-carrier protein] reductase / trans-2-enoyl-CoA reductase (NAD+): E1750_03745; enoyl-[acyl-carrier protein] reductase II: E1750_05810.
Step 13: Octanoyl-[acp] + Malonyl-[acyl-carrier protein] => 3-Oxodecanoyl-[acp]. Octanoyl-[acp] + Malonyl-[acyl-carrier protein] <=> 3-Oxodecanoyl-[acp] + CO2 + Acyl-carrier protein (R04960, EC 2.3.1.179). Catalysed by 3-oxoacyl-[acyl-carrier-protein] synthase II: fabF.
Step 14: 3-Oxodecanoyl-[acp] <=> (3R)-3-Hydroxydecanoyl-[acyl-carrier protein]. (3R)-3-Hydroxydecanoyl-[acyl-carrier protein] + NADP+ <=> 3-Oxodecanoyl-[acp] + NADPH (R04534, EC 1.1.1.100). Catalysed by 3-oxoacyl-[acyl-carrier protein] reductase: fabG.
Step 15: (3R)-3-Hydroxydecanoyl-[acyl-carrier protein] <=> trans-Dec-2-enoyl-[acp]. (3R)-3-Hydroxydecanoyl-[acyl-carrier protein] <=> trans-Dec-2-enoyl-[acp] + H2O (R04535, EC 4.2.1.59). Catalysed by 3-hydroxyacyl-[acyl-carrier-protein] dehydratase: E1750_02045; UDP-3-O-[3-hydroxymyristoyl] N-acetylglucosamine deacetylase / 3-hydroxyacyl-[acyl-carrier-protein] dehydratase: E1750_01585.
Step 16: trans-Dec-2-enoyl-[acp] <=> Decanoyl-[acp]. Decanoyl-[acp] + NAD+ <=> trans-Dec-2-enoyl-[acp] + NADH + H+ (R04961, EC 1.3.1.9). Catalysed by enoyl-[acyl-carrier protein] reductase / trans-2-enoyl-CoA reductase (NAD+): E1750_03745; enoyl-[acyl-carrier protein] reductase II: E1750_05810.
Step 17: Decanoyl-[acp] + Malonyl-[acyl-carrier protein] => 3-Oxododecanoyl-[acp]. Decanoyl-[acp] + Malonyl-[acyl-carrier protein] <=> 3-Oxododecanoyl-[acp] + CO2 + Acyl-carrier protein (R04963, EC 2.3.1.179). Catalysed by 3-oxoacyl-[acyl-carrier-protein] synthase II: fabF.
Step 18: 3-Oxododecanoyl-[acp] <=> (3R)-3-Hydroxydodecanoyl-[acyl-carrier protein]. (3R)-3-Hydroxydodecanoyl-[acyl-carrier protein] + NADP+ <=> 3-Oxododecanoyl-[acp] + NADPH + H+ (R04964, EC 1.1.1.100). Catalysed by 3-oxoacyl-[acyl-carrier protein] reductase: fabG.
Step 19: (3R)-3-Hydroxydodecanoyl-[acyl-carrier protein] <=> trans-Dodec-2-enoyl-[acp]. (3R)-3-Hydroxydodecanoyl-[acyl-carrier protein] <=> trans-Dodec-2-enoyl-[acp] + H2O (R04965, EC 4.2.1.59). Catalysed by 3-hydroxyacyl-[acyl-carrier-protein] dehydratase: E1750_02045; UDP-3-O-[3-hydroxymyristoyl] N-acetylglucosamine deacetylase / 3-hydroxyacyl-[acyl-carrier-protein] dehydratase: E1750_01585.
Step 20: trans-Dodec-2-enoyl-[acp] <=> Dodecanoyl-[acyl-carrier protein]. Dodecanoyl-[acyl-carrier protein] + NAD+ <=> trans-Dodec-2-enoyl-[acp] + NADH + H+ (R04724, EC 1.3.1.9). Catalysed by enoyl-[acyl-carrier protein] reductase / trans-2-enoyl-CoA reductase (NAD+): E1750_03745; enoyl-[acyl-carrier protein] reductase II: E1750_05810.
Step 21: Dodecanoyl-[acyl-carrier protein] + Malonyl-[acyl-carrier protein] => 3-Oxotetradecanoyl-[acp]. Dodecanoyl-[acyl-carrier protein] + Malonyl-[acyl-carrier protein] <=> 3-Oxotetradecanoyl-[acp] + CO2 + Acyl-carrier protein (R04726, EC 2.3.1.179). Catalysed by 3-oxoacyl-[acyl-carrier-protein] synthase II: fabF.
Step 22: 3-Oxotetradecanoyl-[acp] <=> (3R)-3-Hydroxytetradecanoyl-[acyl-carrier protein]. (3R)-3-Hydroxytetradecanoyl-[acyl-carrier protein] + NADP+ <=> 3-Oxotetradecanoyl-[acp] + NADPH + H+ (R04566, EC 1.1.1.100). Catalysed by 3-oxoacyl-[acyl-carrier protein] reductase: fabG.
Step 23: (3R)-3-Hydroxytetradecanoyl-[acyl-carrier protein] <=> trans-Tetradec-2-enoyl-[acp]. (3R)-3-Hydroxytetradecanoyl-[acyl-carrier protein] <=> trans-Tetradec-2-enoyl-[acp] + H2O (R04568, EC 4.2.1.59). Catalysed by 3-hydroxyacyl-[acyl-carrier-protein] dehydratase: E1750_02045; UDP-3-O-[3-hydroxymyristoyl] N-acetylglucosamine deacetylase / 3-hydroxyacyl-[acyl-carrier-protein] dehydratase: E1750_01585.
Step 24: trans-Tetradec-2-enoyl-[acp] <=> Tetradecanoyl-[acp]. Tetradecanoyl-[acp] + NAD+ <=> trans-Tetradec-2-enoyl-[acp] + NADH + H+ (R04966, EC 1.3.1.9). Catalysed by enoyl-[acyl-carrier protein] reductase / trans-2-enoyl-CoA reductase (NAD+): E1750_03745; enoyl-[acyl-carrier protein] reductase II: E1750_05810.
Step 25: Tetradecanoyl-[acp] + Malonyl-[acyl-carrier protein] => 3-Oxohexadecanoyl-[acp]. Tetradecanoyl-[acp] + Malonyl-[acyl-carrier protein] <=> 3-Oxohexadecanoyl-[acp] + CO2 + Acyl-carrier protein (R04968, EC 2.3.1.179). Catalysed by 3-oxoacyl-[acyl-carrier-protein] synthase II: fabF.
Step 26: 3-Oxohexadecanoyl-[acp] <=> (3R)-3-Hydroxypalmitoyl-[acyl-carrier protein]. (3R)-3-Hydroxypalmitoyl-[acyl-carrier protein] + NADP+ <=> 3-Oxohexadecanoyl-[acp] + NADPH + H+ (R04543, EC 1.1.1.100). Catalysed by 3-oxoacyl-[acyl-carrier protein] reductase: fabG.
Step 27: (3R)-3-Hydroxypalmitoyl-[acyl-carrier protein] <=> trans-Hexadec-2-enoyl-[acp]. (3R)-3-Hydroxypalmitoyl-[acyl-carrier protein] <=> trans-Hexadec-2-enoyl-[acp] + H2O (R04544, EC 4.2.1.59). Catalysed by 3-hydroxyacyl-[acyl-carrier-protein] dehydratase: E1750_02045; UDP-3-O-[3-hydroxymyristoyl] N-acetylglucosamine deacetylase / 3-hydroxyacyl-[acyl-carrier-protein] dehydratase: E1750_01585.
Step 28: trans-Hexadec-2-enoyl-[acp] <=> Hexadecanoyl-[acp]. Hexadecanoyl-[acp] + NAD+ <=> trans-Hexadec-2-enoyl-[acp] + NADH + H+ (R04969, EC 1.3.1.9). Catalysed by enoyl-[acyl-carrier protein] reductase / trans-2-enoyl-CoA reductase (NAD+): E1750_03745; enoyl-[acyl-carrier protein] reductase II: E1750_05810.

Fatty acid biosynthesis, initiation (module M00082, complete in this genome)
Step 1: Acetyl-CoA <=> Malonyl-CoA. ATP + Acetyl-CoA + HCO3- <=> ADP + Orthophosphate + Malonyl-CoA (R00742, EC 6.4.1.2). Catalysed by acetyl-CoA carboxylase, biotin carboxylase subunit: accC (E1750_05675), accC (E1750_09825); acetyl-CoA carboxylase carboxyl transferase subunit alpha: E1750_15595; acetyl-CoA carboxylase carboxyl transferase subunit beta: accD (E1750_08725); acetyl-CoA carboxylase biotin carboxyl carrier protein: accB (E1750_09820).
Step 2: Malonyl-CoA => Malonyl-[acyl-carrier protein]. Malonyl-CoA + Acyl-carrier protein <=> CoA + Malonyl-[acyl-carrier protein] (R01626, EC 2.3.1.39). Catalysed by [acyl-carrier-protein] S-malonyltransferase: fabD (E1750_13125).
Step 3: From the substrate of step 1: Acetyl-CoA => Acetyl-[acyl-carrier protein]. Reaction R01624. No gene is listed for this step.
Step 4: Acetyl-[acyl-carrier protein] + Malonyl-[acyl-carrier protein] => Acetoacetyl-[acp]. Reaction R04355 (fabF), as in step 1 of module M00083.
Alternative to steps 3-4: Acetyl-CoA + Malonyl-[acyl-carrier protein] => Acetoacetyl-[acp]. Acetyl-CoA + Malonyl-[acyl-carrier protein] <=> Acetoacetyl-[acp] + CoA + CO2 (R10707, EC 2.3.1.180). Catalysed by 3-oxoacyl-[acyl-carrier-protein] synthase III: E1750_04640, E1750_09815, E1750_13800, E1750_14330.

Further reactions
Hexadecanoic acid => Palmitoyl-CoA. ATP + Hexadecanoic acid + CoA <=> AMP + Palmitoyl-CoA + Diphosphate (R01280, EC 6.2.1.3). Catalysed by long-chain-fatty-acid---CoA ligase: E1750_01710.
Acyl-[acyl-carrier protein] + Malonyl-[acyl-carrier protein] => 3-Oxoacyl-[acyl-carrier protein]. Acyl-[acyl-carrier protein] + Malonyl-[acyl-carrier protein] <=> 3-Oxoacyl-[acyl-carrier protein] + CO2 + Acyl-carrier protein (R02768, EC 2.3.1.179). Catalysed by 3-oxoacyl-[acyl-carrier-protein] synthase II: fabF.
3-Oxoacyl-[acyl-carrier protein] <=> (3R)-3-Hydroxyacyl-[acyl-carrier protein]. (3R)-3-Hydroxyacyl-[acyl-carrier protein] + NADP+ <=> 3-Oxoacyl-[acyl-carrier protein] + NADPH + H+ (R02767, EC 1.1.1.100). Catalysed by 3-oxoacyl-[acyl-carrier protein] reductase: fabG.
(3R)-3-Hydroxyacyl-[acyl-carrier protein] <=> trans-2,3-Dehydroacyl-[acyl-carrier protein]. (3R)-3-Hydroxyacyl-[acyl-carrier protein] <=> trans-2,3-Dehydroacyl-[acyl-carrier protein] + H2O (R10208, EC 4.2.1.59). Catalysed by 3-hydroxyacyl-[acyl-carrier-protein] dehydratase: E1750_02045; UDP-3-O-[3-hydroxymyristoyl] N-acetylglucosamine deacetylase / 3-hydroxyacyl-[acyl-carrier-protein] dehydratase: E1750_01585.
trans-2,3-Dehydroacyl-[acyl-carrier protein] <=> Acyl-[acyl-carrier protein]. Acyl-[acyl-carrier protein] + NAD+ <=> trans-2,3-Dehydroacyl-[acyl-carrier protein] + NADH + H+ (R01403, EC 1.3.1.9). Catalysed by enoyl-[acyl-carrier protein] reductase / trans-2-enoyl-CoA reductase (NAD+): E1750_03745; enoyl-[acyl-carrier protein] reductase II: E1750_05810.
Hexadecanoyl-[acp] + Malonyl-[acyl-carrier protein] => 3-Oxostearoyl-[acp]. Hexadecanoyl-[acp] + Malonyl-[acyl-carrier protein] <=> 3-Oxostearoyl-[acp] + Acyl-carrier protein + CO2 (R07762, EC 2.3.1.179). Catalysed by 3-oxoacyl-[acyl-carrier-protein] synthase II: fabF.
3-Oxostearoyl-[acp] <=> (3R)-3-Hydroxyoctadecanoyl-[acyl-carrier protein]. 3-Oxostearoyl-[acp] + NADPH + H+ <=> (3R)-3-Hydroxyoctadecanoyl-[acyl-carrier protein] + NADP+ (R07763, EC 1.1.1.100). Catalysed by 3-oxoacyl-[acyl-carrier protein] reductase: fabG.
(3R)-3-Hydroxyoctadecanoyl-[acyl-carrier protein] <=> (2E)-Octadecenoyl-[acp]. (3R)-3-Hydroxyoctadecanoyl-[acyl-carrier protein] <=> (2E)-Octadecenoyl-[acp] + H2O (R07764, EC 2.3.1.-, 4.2.1.-). Catalysed by 3-hydroxyacyl-[acyl-carrier-protein] dehydratase: E1750_02045.
(2E)-Octadecenoyl-[acp] <=> Octadecanoyl-[acyl-carrier protein]. (2E)-Octadecenoyl-[acp] + NADH + H+ <=> Octadecanoyl-[acyl-carrier protein] + NAD+ (R07765, EC 1.3.1.9). Catalysed by enoyl-[acyl-carrier protein] reductase II: E1750_05810.
Octadecanoyl-[acyl-carrier protein] => Oleoyl-[acyl-carrier protein]. Octadecanoyl-[acyl-carrier protein] + 2 Reduced ferredoxin + Oxygen + 2 H+ <=> Oleoyl-[acyl-carrier protein] + 2 Oxidized ferredoxin + 2 H2O (R03370, EC 1.14.19.2). Catalysed by acyl-[acyl-carrier protein] desaturase: E1750_10475.
Hexadecanoyl-[acp] => Hexadecenoyl-[acyl-carrier protein]. Hexadecanoyl-[acp] + 2 Reduced ferredoxin + Oxygen + 2 H+ <=> Hexadecenoyl-[acyl-carrier protein] + 2 Oxidized ferredoxin + 2 H2O (R08161, EC 1.14.19.2). Catalysed by acyl-[acyl-carrier protein] desaturase: E1750_10475.
Long-chain fatty acid => Long-chain acyl-CoA. ATP + Long-chain fatty acid + CoA <=> AMP + Diphosphate + Long-chain acyl-CoA (R00390, EC 6.2.1.3). Catalysed by long-chain-fatty-acid---CoA ligase: E1750_01710.

Other genes on the map
E1750_02055: acyl carrier protein [K02078]
E1750_11855: acyl carrier protein [K02078]

Modules complete in this genome
beta-Oxidation, acyl-CoA synthesis (M00086)
Fatty acid biosynthesis, initiation (M00082)
Fatty acid biosynthesis, elongation (M00083)
